MapMan bin: Protein homeostasis > ubiquitin-proteasome system > membrane-associated protein degradation > ER-associated protein degradation (ERAD) > HRD1 E3 ubiquitin ligase complex > substrate recruitment component OS9
Species: Trochodendron aralioides
Database: MapMan bin assignment (PLAZA 5.0)
Identifier: 19.2.4.2.1.4
Parent bin: Protein homeostasis > ubiquitin-proteasome system > membrane-associated protein degradation > ER-associated protein degradation (ERAD) > HRD1 E3 ubiquitin ligase complex

Genes assigned to this bin (2):
- TAR170G0003
- TAR100G0002
